Organism: Selaginella moellendorffii
Source: MapMan bin assignment (PLAZA 5.0)

Component MED12 (1):
SMO147G0395

Component MED13 (1):
SMO365G0018

Component CDK8 (1):
SMO203G0017

Component CycC (1):
SMO147G0024

MapMan bin: RNA biosynthesis > RNA polymerase II-dependent transcription > transcription co-activation > MEDIATOR complex > regulatory kinase module
Identifier: 15.3.4.4.4
Parent bin: RNA biosynthesis > RNA polymerase II-dependent transcription > transcription co-activation > MEDIATOR complex
Child terms with annotated genes: RNA biosynthesis > RNA polymerase II-dependent transcription > transcription co-activation > MEDIATOR complex > regulatory kinase module > component MED12 (1); RNA biosynthesis > RNA polymerase II-dependent transcription > transcription co-activation > MEDIATOR complex > regulatory kinase module > component MED13 (1); RNA biosynthesis > RNA polymerase II-dependent transcription > transcription co-activation > MEDIATOR complex > regulatory kinase module > component CDK8 (1); RNA biosynthesis > RNA polymerase II-dependent transcription > transcription co-activation > MEDIATOR complex > regulatory kinase module > component CycC (1)
